Organism: Oryza sativa Kitaake
Source: MapMan bin assignment (PLAZA 5.0)

Class XI (11):
OsKitaake01g301100, OsKitaake02g201300, OsKitaake02g354400, OsKitaake02g383500, OsKitaake03g295000, OsKitaake03g337601, OsKitaake03g423700, OsKitaake05g241500, OsKitaake06g160300, OsKitaake10g061300, OsKitaake10g084800

Class VIII (2):
OsKitaake07g189900, OsKitaake10g139300

Receptor (6):
OsKitaake01g344400, OsKitaake03g050700, OsKitaake03g117800, OsKitaake03g309600, OsKitaake03g376300, OsKitaake10g095700

Adaptor (5):
OsKitaake12g013900, OsKitaake05g209000, OsKitaake05g111000, OsKitaake11g010000, OsKitaake04g048400

Adaptor (4):
OsKitaake08g106200, OsKitaake09g010600, OsKitaake09g014700, OsKitaake09g194400

MapMan bin: Cytoskeleton organisation > microfilament network > myosin microfilament-based motor protein activities
Identifier: 20.2.4
Parent bin: Cytoskeleton organisation > microfilament network
Child terms with annotated genes: Cytoskeleton organisation > microfilament network > myosin microfilament-based motor protein activities > class XI myosin (11); Cytoskeleton organisation > microfilament network > myosin microfilament-based motor protein activities > class VIII myosin (2); Cytoskeleton organisation > microfilament network > myosin microfilament-based motor protein activities > myosin receptor (MyoB) (6); Cytoskeleton organisation > microfilament network > myosin microfilament-based motor protein activities > myosin adaptor protein (MadA) (5); Cytoskeleton organisation > microfilament network > myosin microfilament-based motor protein activities > myosin adaptor protein (MadB) (4)
